L-leucine biosynthesis in Streptomyces solincola

Class: Amino-acid biosynthesis. Proteins placed by automatic annotation (unreviewed entries).

Sub-pathway: L-leucine from 3-methyl-2-oxobutanoate
Step 1 of 4: 2-isopropylmalate synthase (EC 2.3.3.13). Genes: leuA (C6N75_05075, A0A2S9Q0Q2)
  3-methyl-2-oxobutanoate + acetyl-CoA + H2O = (2S)-2-isopropylmalate + CoA + H(+) [RHEA:21524]
Step 2 of 4: 3-isopropylmalate dehydratase (EC 4.2.1.33). Genes: leuC (C6N75_01860, A0A2S9Q2J5), leuD (C6N75_01855, A0A2S9Q2L3)
  (2R,3S)-3-isopropylmalate = (2S)-2-isopropylmalate [RHEA:32287]
Step 4 of 4: branched-chain-amino-acid transaminase (EC 2.6.1.42). Genes: C6N75_28475 (A0A2S9PNB2)
  L-isoleucine + 2-oxoglutarate = (S)-3-methyl-2-oxopentanoate + L-glutamate [RHEA:24801]
  L-valine + 2-oxoglutarate = 3-methyl-2-oxobutanoate + L-glutamate [RHEA:24813]
  L-leucine + 2-oxoglutarate = 4-methyl-2-oxopentanoate + L-glutamate [RHEA:18321]
